Organism: Xenorhabdus bovienii str. kraussei Quebec. Proteins placed by automatic annotation (unreviewed entries).

Sub-pathway: glutathione from L-cysteine and L-glutamate
Step 1 of 2: glutamate--cysteine ligase (EC 6.3.2.2). Genes: gshA (XBKQ1_2380019, A0A077PJT5)
  L-cysteine + L-glutamate + ATP = gamma-L-glutamyl-L-cysteine + ADP + phosphate + H(+) [RHEA:13285]
Step 2 of 2: glutathione synthase (EC 6.3.2.3). Genes: gshB (XBKQ1_190003, A0A077PHG7)
  gamma-L-glutamyl-L-cysteine + glycine + ATP = glutathione + ADP + phosphate + H(+) [RHEA:13557]

Pathway: glutathione biosynthesis (sulfur metabolism) in Xenorhabdus bovienii str. kraussei Quebec.
